Efferocytosis - Harpegnathos saltator (Jerdon's jumping ant)
KEGG pathway hst04148
Organism: Harpegnathos saltator (Jerdon's jumping ant) (Eukaryotes > Animals > Insects > Hymenoptera)
The steps and any description are KEGG's general ones. This genome's genes are matched to them by orthology.
Class: Cellular Processes > Transport and catabolism

Interactions and regulation (reference wiring, genes placed by orthology)
  105181317 [ANO4] changes state to Phosphatidylserine.
  105185830 [XKR4_6_7] changes state to Phosphatidylserine.
  ATP8A/105191779 [ATP11] binds CDC50.
  ATP8A/105191779 [ATP11] changes state to Phosphatidylserine.
  Prostaglandin E2 activates 105187127 [PTGER4].
  105187127 [PTGER4] indirectly activates CrebB.
  drpr binds 105185401 [GULP1].
  105185401 [GULP1] activates Mtl/Rac1/105188158 [RAC1].
  hop phosphorylates rl.
  Dsor1 phosphorylates rl.
  rl indirectly induces expression of SERCA.
  SERCA indirectly inhibits CaMKII.
  CaMKII phosphorylates 105182275 [P38].
  105182275 [P38] phosphorylates 105181030 [MAPKAPK2].
  Crk activates mbc by binding.
  mbc activates Mtl/Rac1/105188158 [RAC1].
  Ced-12 binds mbc.
  Rab5 binds Vps8 group (Vps8, Vps11, Vps16A, dor, car).
  Mkp3 inhibits rl.
  NAD+ activates Sirt1.
  Sirt1 activates exd.
  Vps11 group (Vps11, Vps16A, dor, car, Vps39, lt) binds Rab7.

Genes
  105185893: caspase-1 [K04397; EC 3.4.22.60]
  105184990: caspase-1 [K04397; EC 3.4.22.60]
  105181481: caspase-1 isoform X1 [K04397; EC 3.4.22.60]
  Sk2 (105181133): sphingosine kinase 1 isoform X1 [K04718; EC 2.7.1.91]
  Tace (105184135): ADAM 17-like protease isoform X1 [K06059; EC 3.4.24.86]
  105184009: disintegrin and metalloproteinase domain-containing protein 10 isoform X1 [K06704; EC 3.4.24.81]
  kuz (105191448): disintegrin and metalloproteinase domain-containing protein 10 isoform X3 [K06704; EC 3.4.24.81]
  sima (105191165): uncharacterized protein LOC105191165 isoform X1 [K08268]
  tgo (105189980): aryl hydrocarbon receptor nuclear translocator homolog isoform X1 [K09097]
  hop (105190877): tyrosine-protein kinase hopscotch [K04447; EC 2.7.10.2]
  rl (105188452): mitogen-activated protein kinase 1 [K04371; EC 2.7.11.24]
  Dsor1 (105189689): dual specificity mitogen-activated protein kinase kinase dSOR1 isoform X1 [K04368; EC 2.7.12.2]
  105187127: prostaglandin E2 receptor EP2 subtype isoform X1 [K04261]
  CrebB (105186347): cyclic AMP-responsive element-binding protein 1 isoform X1 [K05870]
  SERCA (105184991): calcium-transporting ATPase sarcoplasmic/endoplasmic reticulum type isoform X1 [K05853; EC 7.2.2.10]
  CaMKII (105185279): calcium/calmodulin-dependent protein kinase type II alpha chain isoform X6 [K04515; EC 2.7.11.17]
  105182275: mitogen-activated protein kinase p38b isoform X4 [K04441; EC 2.7.11.24]
  105181030: MAP kinase-activated protein kinase 2 isoform X2 [K04443; EC 2.7.11.1]
  Mkp3 (105189102): dual specificity protein phosphatase Mpk3 [K04459; EC 3.1.3.16, 3.1.3.48]
  105181317: anoctamin-4 isoform X2 [K19499]
  105185830: XK-related protein 4 [K26811]
  ATP8A (105188273): probable phospholipid-transporting ATPase IA isoform X5 [K14802; EC 7.6.2.1]
  105191779: probable phospholipid-transporting ATPase IF [K26934; EC 7.6.2.1]
  CDC50 (105182343): cell cycle control protein 50A isoform X1 [K26935]
  Fak (105186395): uncharacterized protein LOC105186395 isoform X1 [K05725; EC 2.7.10.2]
  Crk (105190213): adapter molecule Crk [K04438]
  Ced-12 (105191663): engulfment and cell motility protein 1 isoform X2 [K12366]
  mbc (105191710): dedicator of cytokinesis protein 1 isoform X1 [K13708]
  Mtl (105184898): ras-related C3 botulinum toxin substrate 1 isoform X1 [K04392]
  105188158: ras-like GTP-binding protein RhoL [K04392]
  Rac1 (105187151): ras-related protein Rac1 [K04392]
  Calr (105191408): calreticulin [K08057]
  drpr (105190660): protein draper [K24068]
  105185401: PTB domain-containing engulfment adapter protein 1 [K23285]
  Rab5 (105185019): ras-related protein Rab-5C [K07888, K07889]
  Vps8 (105190791): vacuolar protein sorting-associated protein 8 homolog isoform X1 [K20178]
  Vps11 (105183341): vacuolar protein sorting-associated protein 11 homolog [K20179]
  Vps16A (105192128): vacuolar protein sorting-associated protein 16 homolog [K20180]
  dor (105185921): vacuolar protein sorting-associated protein 18 homolog isoform X2 [K20181]
  car (105182233): vacuolar protein sorting-associated protein 33A isoform X1 [K20182]
  Rab14 (105186481): ras-related protein Rab-14 [K07881]
  Vps39 (105186586): vam6/Vps39-like protein isoform X1 [K20183]
  lt (105182862): vacuolar protein sorting-associated protein 41 homolog isoform X1 [K20184]
  Rab7 (105184304): ras-related protein rab7 [K07897; EC 3.6.5.2]
  arg (105183761): arginase, hepatic isoform X1 [K01476; EC 3.5.3.1]
  105185992: ornithine decarboxylase 2 [K01581; EC 4.1.1.17]
  105187169: ornithine decarboxylase 2 [K01581; EC 4.1.1.17]
  105187178: ornithine decarboxylase 2 [K01581; EC 4.1.1.17]
  105187187: ornithine decarboxylase isoform X1 [K01581; EC 4.1.1.17]
  105190354: ornithine decarboxylase 1 [K01581; EC 4.1.1.17]
  whd (105188995): carnitine O-palmitoyltransferase 1, liver isoform isoform X1 [K08765; EC 2.3.1.21]
  RFeSP (105188206): cytochrome b-c1 complex subunit Rieske, mitochondrial [K00411; EC 7.1.1.8]
  105187961: cytochrome b-c1 complex subunit Rieske, mitochondrial [K00411; EC 7.1.1.8]
  Sirt1 (105192145): NAD-dependent protein deacetylase sirtuin-1 isoform X1 [K11411; EC 2.3.1.286]
  exd (105190126): homeobox protein extradenticle isoform X1 [K09355]
  105180914: lipase 3 [K01052; EC 3.1.1.13]
  105187334: lipase 3 [K01052; EC 3.1.1.13]
  105186640: lipase 3 [K01052; EC 3.1.1.13]
  105188676: lipase 3 isoform X1 [K01052; EC 3.1.1.13]
  105184784: lipase 3 [K01052; EC 3.1.1.13]
  105186562: lipase 3 [K01052; EC 3.1.1.13]
  105185609: lipase 3 isoform X1 [K01052; EC 3.1.1.13]
  105190250: group XV phospholipase A2 isoform X1 [K06129; EC 3.1.1.5]
  Glut1 (105189264): glucose transporter type 1 isoform X2 [K07299]
  105187547: solute carrier family 2, facilitated glucose transporter member 1 isoform X2 [K07299]
  105186698: tyrosine-protein phosphatase corkscrew isoform X1 [K07293; EC 3.1.3.48]
